Organism: Candolleomyces aberdarensis. Proteins placed by automatic annotation (unreviewed entries).

Other members. Genes: EST38_g6923 (A0A4Q2DJC4), EST38_g1451 (A0A4Q2DY69)

Pathway: protein sumoylation (protein modification) in Candolleomyces aberdarensis.
